COPS3: predicted functional interactions
Reactome functional interaction network. Organism: Homo sapiens.

COPS3 has a predicted functional interaction (classifier score) with GRB2 (0.94), MYH9 (0.91), NEDD8 (0.89), PLCG1 (0.91), PSMD11 (0.97), SOS1 (0.91), UNK (0.91).